A KEGG organism pathway
Organism: Xanthomonas bundabergensis (Prokaryotes > Bacteria > other Gammaproteobacteria > Xanthomonas)
Projected from a reference pathway through KEGG orthologs, so not all of it need apply to this organism.
Only part of this genome's gene assignments is listed here.

[Reaction sequence 1]
Step 1: 5-Phospho-alpha-D-ribose 1-diphosphate <=> 1-(5-Phospho-D-ribosyl)-ATP. 1-(5-Phospho-D-ribosyl)-ATP + Diphosphate <=> ATP + 5-Phospho-alpha-D-ribose 1-diphosphate (R01071, EC 2.4.2.17). Catalysed by ATP phosphoribosyltransferase: hisG (AB3X10_12520).
Step 2: 1-(5-Phospho-D-ribosyl)-ATP => Phosphoribosyl-AMP. 1-(5-Phospho-D-ribosyl)-ATP + H2O <=> Phosphoribosyl-AMP + Diphosphate (R04035, EC 3.6.1.31). Catalysed by phosphoribosyl-AMP cyclohydrolase / phosphoribosyl-ATP pyrophosphohydrolase: hisIE (AB3X10_12485).
Step 3: Phosphoribosyl-AMP => 5-(5-Phospho-D-ribosylaminoformimino)-1-(5-phosphoribosyl)-imidazole-4-carboxamide. Phosphoribosyl-AMP + H2O <=> 5-(5-Phospho-D-ribosylaminoformimino)-1-(5-phosphoribosyl)-imidazole-4-carboxamide (R04037, EC 3.5.4.19). Catalysed by phosphoribosyl-AMP cyclohydrolase / phosphoribosyl-ATP pyrophosphohydrolase: hisIE.
Step 4: 5-(5-Phospho-D-ribosylaminoformimino)-1-(5-phosphoribosyl)-imidazole-4-carboxamide <=> N-(5'-Phospho-D-1'-ribulosylformimino)-5-amino-1-(5''-phospho-D-ribosyl)-4-imidazolecarboxamide (R04640, EC 5.3.1.16). Catalysed by phosphoribosylformimino-5-aminoimidazole carboxamide ribotide isomerase: hisA (AB3X10_12495).
Step 5: N-(5'-Phospho-D-1'-ribulosylformimino)-5-amino-1-(5''-phospho-D-ribosyl)-4-imidazolecarboxamide => D-erythro-1-(Imidazol-4-yl)glycerol 3-phosphate. N-(5'-Phospho-D-1'-ribulosylformimino)-5-amino-1-(5''-phospho-D-ribosyl)-4-imidazolecarboxamide + L-Glutamine <=> D-erythro-1-(Imidazol-4-yl)glycerol 3-phosphate + 1-(5'-Phosphoribosyl)-5-amino-4-imidazolecarboxamide + L-Glutamate (R04558, EC 4.3.2.10). Catalysed by imidazole glycerol-phosphate synthase subunit HisF: hisF (AB3X10_12490); imidazole glycerol-phosphate synthase subunit HisH: hisH (AB3X10_12500).
Step 6: D-erythro-1-(Imidazol-4-yl)glycerol 3-phosphate => 3-(Imidazol-4-yl)-2-oxopropyl phosphate. D-erythro-1-(Imidazol-4-yl)glycerol 3-phosphate <=> 3-(Imidazol-4-yl)-2-oxopropyl phosphate + H2O (R03457, EC 4.2.1.19). Catalysed by imidazoleglycerol-phosphate dehydratase / histidinol-phosphatase: hisB (AB3X10_12505).
Step 7: 3-(Imidazol-4-yl)-2-oxopropyl phosphate <=> L-Histidinol phosphate. L-Histidinol phosphate + 2-Oxoglutarate <=> 3-(Imidazol-4-yl)-2-oxopropyl phosphate + L-Glutamate (R03243, EC 2.6.1.9). Catalysed by histidinol-phosphate aminotransferase: AB3X10_04850.
Step 8: L-Histidinol phosphate => L-Histidinol. L-Histidinol phosphate + H2O <=> L-Histidinol + Orthophosphate (R03013, EC 3.1.3.15). Catalysed by imidazoleglycerol-phosphate dehydratase / histidinol-phosphatase: hisB.
Step 9: L-Histidinol => L-Histidinal. L-Histidinol + NAD+ <=> L-Histidinal + NADH + H+ (R03012, EC 1.1.1.23). Catalysed by histidinol dehydrogenase: hisD (AB3X10_12515).
Step 10: L-Histidinal => L-Histidine. L-Histidinal + H2O + NAD+ <=> L-Histidine + NADH + H+ (R01163, EC 1.1.1.23). Catalysed by histidinol dehydrogenase: hisD.

[Reaction sequence 2 (genes listed for only part of it)]
Step 1: L-Histidine => Urocanate. L-Histidine <=> Urocanate + Ammonia (R01168, EC 4.3.1.3). Catalysed by histidine ammonia-lyase: hutH (AB3X10_10425).
Step 2: Urocanate => 4-Imidazolone-5-propanoate. 4-Imidazolone-5-propanoate <=> Urocanate + H2O (R02914, EC 4.2.1.49). Catalysed by urocanate hydratase: hutU (AB3X10_10415).
Step 3: 4-Imidazolone-5-propanoate => N-Formimino-L-glutamate. 4-Imidazolone-5-propanoate + H2O <=> N-Formimino-L-glutamate (R02288, EC 3.5.2.7). Catalysed by imidazolonepropionase: hutI (AB3X10_10430).
Step 4: N-Formimino-L-glutamate => N-Formyl-L-glutamate. Reaction R02286.
Step 5: N-Formyl-L-glutamate => L-Glutamate. N-Formyl-L-glutamate + H2O <=> Formate + L-Glutamate (R00525, EC 3.5.1.68). Catalysed by N-formylglutamate deformylase: hutG (AB3X10_10420).

[Further reactions]
  L-Glutamate + L-Cysteine => gamma-L-Glutamyl-L-cysteine. ATP + L-Glutamate + L-Cysteine <=> ADP + Orthophosphate + gamma-L-Glutamyl-L-cysteine (R00894, EC 6.3.2.2). Catalysed by glutamate---cysteine ligase: AB3X10_04180.
  L-Histidine => Hercynine. L-Histidine + 3 S-Adenosyl-L-methionine + H+ <=> Hercynine + 3 S-Adenosyl-L-homocysteine (R01169, EC 2.1.1.44). Catalysed by L-histidine Nalpha-methyltransferase: egtD (AB3X10_05790).
  N-Methylhistamine => Methylimidazole acetaldehyde. N-Methylhistamine + H2O + Oxygen <=> Methylimidazole acetaldehyde + Ammonia + Hydrogen peroxide (R04674, EC 1.4.3.4). Catalysed by monoamine oxidase: AB3X10_04835.

The pathway described above: Histidine metabolism - Xanthomonas bundabergensis
KEGG pathway xbn00340
Class: Metabolism > Amino acid metabolism

[Modules complete in this genome]
  Histidine biosynthesis, PRPP => histidine (M00026)
  Histidine degradation, histidine => N-formiminoglutamate => glutamate (M00045)
